Thiamine diphosphate biosynthesis in Microvirga makkahensis

Class: Cofactor biosynthesis. Proteins placed by automatic annotation (unreviewed entries).

Sub-pathway: 4-methyl-5-(2-phosphoethyl)-thiazole from 5-(2-hydroxyethyl)-4-methylthiazole
Step 1 of 1: hydroxyethylthiazole kinase (EC 2.7.1.50). Genes: thiM (GR328_05155, A0A7X3MPI4)
  5-(2-hydroxyethyl)-4-methylthiazole + ATP = 4-methyl-5-(2-phosphooxyethyl)-thiazole + ADP + H(+) [RHEA:24212]

Sub-pathway: thiamine phosphate from 4-amino-2-methyl-5-diphosphomethylpyrimidine and 4-methyl-5-(2-phosphoethyl)-thiazole
Step 1 of 1: thiamine phosphate synthase (EC 2.5.1.3). Genes: thiE (GR328_05150, A0A7X3MPM0)
  2-(2-carboxy-4-methylthiazol-5-yl)ethyl phosphate + 4-amino-2-methyl-5-(diphosphooxymethyl)pyrimidine + 2 H(+) = thiamine phosphate + CO2 + diphosphate [RHEA:47848]
  4-methyl-5-(2-phosphooxyethyl)-thiazole + 4-amino-2-methyl-5-(diphosphooxymethyl)pyrimidine + H(+) = thiamine phosphate + diphosphate [RHEA:22328]
  2-[(2R,5Z)-2-carboxy-4-methylthiazol-5(2H)-ylidene]ethyl phosphate + 4-amino-2-methyl-5-(diphosphooxymethyl)pyrimidine + 2 H(+) = thiamine phosphate + CO2 + diphosphate [RHEA:47844]

Sub-pathway: thiamine diphosphate from thiamine phosphate
Step 1 of 1: thiamine-phosphate kinase (EC 2.7.4.16). Genes: thiL (GR328_05965, A0A7X3MPX0)
  thiamine phosphate + ATP = thiamine diphosphate + ADP [RHEA:15913]

Not placed at a step:
Member: phosphomethylpyrimidine synthase (EC 4.1.99.17). Genes: thiC (GR328_05160, A0A7X3SMY6)
  5-amino-1-(5-phospho-beta-D-ribosyl)imidazole + S-adenosyl-L-methionine = 4-amino-2-methyl-5-(phosphooxymethyl)pyrimidine + CO + 5'-deoxyadenosine + formate + L-methionine + 3 H(+) [RHEA:24840]
Other members. Genes: thiD (GR328_05145, A0A7X3MPJ9)
